L-threonine biosynthesis in Pantoea latae

Class: Amino-acid biosynthesis. Proteins placed by automatic annotation (unreviewed entries).

Sub-pathway: L-threonine from L-aspartate
Step 1 of 5: aspartate kinase (EC 2.7.2.4). Genes: B2J69_15910 (A0A1V9DDI8)
  L-aspartate + ATP = 4-phospho-L-aspartate + ADP [RHEA:23776]
Step 1 of 5: aspartate kinase (EC 2.7.2.4); homoserine dehydrogenase (EC 1.1.1.3). Genes: B2J69_09635 (A0A1V9DKW7), metL (B2J69_07415, A0A1V9DM67)
  L-aspartate + ATP = 4-phospho-L-aspartate + ADP [RHEA:23776]
  L-homoserine + NAD(+) = L-aspartate 4-semialdehyde + NADH + H(+) [RHEA:15757]
  L-homoserine + NADP(+) = L-aspartate 4-semialdehyde + NADPH + H(+) [RHEA:15761]
Step 2 of 5: aspartate-semialdehyde dehydrogenase (EC 1.2.1.11). Genes: asd (B2J69_03665, A0A1V9DP30)
  L-aspartate 4-semialdehyde + phosphate + NADP(+) = 4-phospho-L-aspartate + NADPH + H(+) [RHEA:24284]
Step 4 of 5: homoserine kinase (EC 2.7.1.39). Genes: thrB (B2J69_09630, A0A1V9DKM8)
  L-homoserine + ATP = O-phospho-L-homoserine + ADP + H(+) [RHEA:13985]
Step 5 of 5: threonine synthase (EC 4.2.3.1). Genes: B2J69_09625 (A0A1V9DKK5)
  O-phospho-L-homoserine + H2O = L-threonine + phosphate [RHEA:10840]
